Carbohydrate-active enzymes of one genome, by CAZy family (locus or protein name [GenBank protein]).
Glycoside Hydrolases (GH) in 14 proteins; GlycosylTransferases (GT) in 22 proteins; Carbohydrate-Binding Modules (CBM) in 9 proteins

GH3
  MRN59_03830 (NagZ) (fragment) [XAG34975.1]
GH13
  MRN59_09990 [XAG35436.1]
  MRN59_09275 [XAG34011.1]
  MRN59_00215 (TreC) [XAG34358.1]
GH32
  MRN59_08790 [XAG33931.1]
GH73
  MRN59_07305 [XAG33650.1]
  MRN59_02950 [XAG34812.1]
GHnc
  MRN59_07590 [XAG33704.1]
  MRN59_06520 [XAG33501.1]
GHnc+CBM50+CBM50
  MRN59_05620 [XAG35305.1]
GT2
  MRN59_10735 [XAG34282.1]
  MRN59_07280 [XAG33645.1]
  MRN59_06285 [XAG33457.1]
  MRN59_07250 [XAG33639.1]
  MRN59_07180 [XAG33625.1]
GT4
  MRN59_07120 [XAG33615.1]
  MRN59_04820 (BshA) [XAG35156.1]
  MRN59_07190 [XAG33627.1]
  MRN59_07215 [XAG33632.1]
  MRN59_07135 (fragment) [XAG33618.1]
  MRN59_07260 [XAG33641.1]
  MRN59_07225 [XAG33634.1]
GT5
  MRN59_06550 [XAG33507.1]
GT26
  MRN59_07290 [XAG33647.1]
GT28
  MRN59_07380 [XAG33665.1]
  MRN59_05020 (fragment) [XAG35392.1]
GT35
  MRN59_06545 [XAG33506.1]
GT51
  MRN59_04860 [XAG35164.1]
  MRN59_03255 [XAG34870.1]
  MRN59_02190 [XAG34708.1]
GT119
  MRN59_01335 [XAG34553.1]
  MRN59_06840 [XAG33562.1]
CBM48+GH13
  MRN59_06565 (GlgB) [XAG33510.1]
  MRN59_06570 (PulA) [XAG33511.1]
CBM50
  MRN59_04680 [XAG35128.1]
CBM50+CBM50
  MRN59_08080 [XAG33798.1]
CBM50+CBM50+CBM50
  MRN59_00960 [XAG34483.1]
CBM50+CBM50+GHnc
  MRN59_01285 (fragment) [XAG35345.1]
  MRN59_01290 [XAG34544.1]
CBM66
  MRN59_05600 [XAG35301.1]

This is Macrococcoides caseolyticum 19MO06SA05.